Nitrogen metabolism - Staphylococcus agnetis
KEGG pathway sagq00910
Organism: Staphylococcus agnetis (Prokaryotes > Bacteria > Bacilli > Staphylococcus)
Derived from the reference map by orthology, which does not show that the pathway is active here.
Class: Metabolism > Energy metabolism

The biological process of the nitrogen cycle is a complex interplay among different microorganisms catalyzing different reactions, where nitrogen is found in various oxidation states ranging from +5 in nitrate to -3 in ammonia. The core nitrogen cycle involves four reduction pathways and two oxidation pathways. Nitrogen fixation is the process of reducing atmospheric molecular nitrogen to ammonia, a biologically useful reduced form incorporated into amino acids and other vital compounds. The ability of fixing atmospheric nitrogen by the nitrogenase enzyme complex is present in restricted prokaryotes (diazotrophs). The other reduction pathways are assimilatory nitrate reduction and dissimilatory nitrate reduction both for conversion to ammonia, and denitrification. Denitrification is a respiration in which nitrate or nitrite is reduced as a terminal electron acceptor under low oxygen or anoxic conditions, producing gaseous nitrogen compounds (N2, NO and N2O) to the atmosphere. The two oxidation pathways are nitrification and anaerobic ammonium oxidation (anammox). Nitrification is the oxidation of ammonia (NH3) with oxygen into nitrite followed by the oxidation of nitrite into nitrate. The first step is performed by ammonia-oxidizing microorganisms (e.g., Nitrosomonas and Nitrosococcus) and the second step by nitrite-oxidizing microorganisms (e.g., Nitrobacter). Anammox is a biochemical process of oxidizing ammonium (NH4+) into dinitrogen gas (N2) using nitrite as an electron acceptor. It occurs in the anammoxosome, a membrane bound compartment inside the cytoplasm, of anammox bacteria (e.g., Planctomycetes).

Assimilatory nitrate reduction, nitrate => ammonia (module M00531, partly present)
1) Nitrate <=> Nitrite. Nitrite + Acceptor + H2O <=> Nitrate + Reduced acceptor (R00798, EC 1.7.99.-). Catalysed by nitrate reductase / nitrite oxidoreductase, alpha subunit: EP23_07670; nitrate reductase / nitrite oxidoreductase, beta subunit: narH (EP23_07665); nitrate reductase gamma subunit: narI (EP23_07655).
2) Nitrite => Ammonia. Ammonia + 3 NAD+ + 2 H2O <=> Nitrite + 3 NADH + 3 H+ (R00787, EC 1.7.1.4). Catalysed by nitrite reductase [NAD(P)H] small subunit: nirD (EP23_07685); nitrite reductase [NAD(P)H] large subunit: EP23_07690. Alternatively: Ammonia + 3 NADP+ + 2 H2O <=> Nitrite + 3 NADPH + 3 H+ (R00789, EC 1.7.1.4). Catalysed by nitrite reductase [NAD(P)H] small subunit: nirD; nitrite reductase [NAD(P)H] large subunit: EP23_07690.

Further reactions
- Nitric oxide => Nitrous oxide. 2 Nitric oxide + 2 Ferrocytochrome c + 2 H+ <=> Nitrous oxide + 2 Ferricytochrome c + H2O (R00294, EC 1.7.2.5). Catalysed by nitric oxide reductase subunit B: EP23_07875.
- Nitrate => Nitrite. Nitrate + Hydroquinone <=> Nitrite + Quinone + H2O (R09497, EC 1.7.5.1). Catalysed by nitrate reductase / nitrite oxidoreductase, alpha subunit: EP23_07670; nitrate reductase / nitrite oxidoreductase, beta subunit: narH; nitrate reductase gamma subunit: narI.
- Carbamoyl phosphate => Carbamate. ATP + Carbamate <=> ADP + Carbamoyl phosphate (R01395, EC 2.7.2.2). Catalysed by carbamate kinase: arcC (EP23_09345).
- Ammonia => L-Glutamine. ATP + L-Glutamate + Ammonia <=> ADP + Orthophosphate + L-Glutamine (R00253, EC 6.3.1.2). Catalysed by glutamine synthetase: glnA (EP23_02595), EP23_08875.
- L-Glutamate <=> Ammonia. L-Glutamate + NAD+ + H2O <=> 2-Oxoglutarate + Ammonia + NADH + H+ (R00243, EC 1.4.1.2). Catalysed by glutamate dehydrogenase: EP23_00510.
- L-Glutamate <=> Ammonia. L-Glutamate + NADP+ + H2O <=> 2-Oxoglutarate + Ammonia + NADPH + H+ (R00248, EC 1.4.1.13). Catalysed by glutamate synthase (NADPH) large chain: gltB (EP23_10770); glutamate synthase (NADPH) small chain: EP23_10775.
- L-Glutamine => L-Glutamate. 2 L-Glutamate + NADP+ <=> L-Glutamine + 2-Oxoglutarate + NADPH + H+ (R00114, EC 1.4.1.13). Catalysed by glutamate synthase (NADPH) large chain: gltB; glutamate synthase (NADPH) small chain: EP23_10775.
- CO2 => HCO3-. HCO3- + H+ <=> CO2 + H2O (R10092, EC 4.2.1.1). Catalysed by carbonic anhydrase: EP23_05585.
- Formamide => Ammonia + Formate. Formamide + H2O <=> Formate + Ammonia (R00524, EC 3.5.1.49). Catalysed by formamidase: EP23_00485.
